Pathway: Quorum sensing - Agrilutibacter terrestris
KEGG pathway lsx02024
Organism: Agrilutibacter terrestris (Prokaryotes > Bacteria > other Gammaproteobacteria > Agrilutibacter)
Projected from a reference pathway through KEGG orthologs, so not all of it need apply to this organism.
Class: Cellular Processes > Cellular community - prokaryotes

Interactions and regulation (reference wiring, genes placed by orthology)
  Key: -> activation, -| inhibition, => induced expression, =| repressed expression, --- binding, -+- dissociation, ..> indirect effect, -/- lost interaction, ... state change.
  H8B22_11270 [ACSL]/H8B22_00255 [ACSL] is linked to H8B22_00265 [rpfC] via cis-11-Methyl-2-dodecenoic acid
  H8B22_00265 [rpfC] -> H8B22_00270 [rpfG] (phosphorylation)
  H8B22_00260 [rpfF] is linked to H8B22_00265 [rpfC] via cis-11-Methyl-2-dodecenoic acid
  crp => H8B22_10720 [zur]

Genes
  hfq (H8B22_11195): RNA chaperone Hfq [K03666]
  H8B22_04355: anthranilate synthase component I [K01657; EC 4.1.3.27]
  H8B22_04330: aminodeoxychorismate/anthranilate synthase component II [K01658; EC 4.1.3.27]
  H8B22_10560: 3-deoxy-7-phosphoheptulonate synthase class II [K01626; EC 2.5.1.54]
  H8B22_08075: response regulator [K07667]
  H8B22_00260: crotonase/enoyl-CoA hydratase family protein [K13816]
  H8B22_11045: M4 family metallopeptidase [K20273]
  H8B22_08640: DUF11 domain-containing protein [K20276]
  H8B22_11270: AMP-binding protein [K01897; EC 6.2.1.3]
  H8B22_00255: long-chain fatty acid--CoA ligase [K01897; EC 6.2.1.3]
  H8B22_00265: response regulator [K10715; EC 2.7.13.3]
  H8B22_00270: two-component system response regulator [K13815]
  crp (H8B22_04295): cAMP-activated global transcriptional regulator CRP [K10914]
  H8B22_10720: transcriptional repressor [K09823]
  ribD (H8B22_03870): bifunctional diaminohydroxyphosphoribosylaminopyrimidine deaminase/5-amino-6-(5-phosphoribosylamino)uracil reductase RibD [K11752; EC 3.5.4.26, 1.1.1.193]
  H8B22_08155: efflux transporter outer membrane subunit [K18139]
  H8B22_06125: peptide ABC transporter substrate-binding protein [K15580]
  H8B22_06135: ABC transporter permease subunit [K15581]
  H8B22_08335: ABC transporter permease [K15582]
  H8B22_08340: ABC transporter ATP-binding protein [K10823]
  yidC (H8B22_07230): membrane protein insertase YidC [K03217]
  H8B22_12850: S8 family serine peptidase [K14645; EC 3.4.21.-]
  H8B22_10210: S8 family serine peptidase [K14645; EC 3.4.21.-]
  H8B22_13810: S8 family peptidase [K14645; EC 3.4.21.-]
  secE (H8B22_10360): preprotein translocase subunit SecE [K03073]
  secG (H8B22_13025): preprotein translocase subunit SecG [K03075]
  secY (H8B22_10525): preprotein translocase subunit SecY [K03076]
  yajC (H8B22_11735): preprotein translocase subunit YajC [K03210]
  secA (H8B22_03715): preprotein translocase subunit SecA [K03070; EC 7.4.2.8]
  ftsY (H8B22_11670): signal recognition particle-docking protein FtsY [K03110]
  secB (H8B22_06785): protein-export chaperone SecB [K03071]
  ffh (H8B22_12590): signal recognition particle protein [K03106; EC 3.6.5.4]
  H8B22_04960: S8 family serine peptidase [K20486; EC 3.4.21.-]
